# Folate transport and metabolism - Tannerella forsythia
KEGG pathway tfo04981
Organism: Tannerella forsythia (Prokaryotes > Bacteria > Bacteroidota > Tannerella)
Derived from the reference map by orthology, which does not show that the pathway is active here.
Class: Organismal Systems > Digestive system

Genes:
  BFO_0606: 5-formyltetrahydrofolate cyclo-ligase [K01934; EC 6.3.3.2]
  folA (BFO_0996): dihydrofolate reductase [K00287; EC 1.5.1.3]
  glyA (BFO_1924): glycine hydroxymethyltransferase [K00600; EC 2.1.2.1]
  thyA (BFO_0997): thymidylate synthase [K00560; EC 2.1.1.45]
  metH (BFO_0838): methionine synthase [K00548; EC 2.1.1.13]
